superpathway of L-isoleucine biosynthesis I

Organism: Solanum pennellii
Source: SpennelliiCyc enzyme list, placed on PMN pathways by enzyme name (computationally predicted pathway/genome database)

Identifier: PWY-3001
Pathway class: L-isoleucine Biosynthesis
Sub-pathways: L-isoleucine biosynthesis I (from threonine); L-threonine biosynthesis; L-homoserine biosynthesis; L-aspartate biosynthesis
Linked pathways: oxaloacetate -> TCA cycle I (prokaryotic)
Evidence in the reference record: computational

Summary (from the reference record of this pathway):
In AraCyc: This pathway has been computationally predicted to exist in Arabidopsis thaliana and has been filtered through a preliminary screen of human curation, during which it was assessed, based on various cues found in the literature (e.g.: chemical compounds found in Arabidopsis; mention of pathway/reactions), that the pathway might be relevant in Arabidopsis. Nevertheless, its existence in Arabidopsis requires to be experimentally ascertained. Further curation will ensue to confirm the first pass of validation.

Reaction steps:
[L-aspartate biosynthesis]
1. oxaloacetate + L-glutamate <=> L-aspartate + 2-oxoglutarate (EC 2.6.1.1; ASPAMINOTRANS-RXN)
   enzyme: aspartate transaminase, encoded by Sopen07g016910, Sopen07g027020, Sopen08g012080, Sopen08g022180, Sopen08g028110, Sopen03g003060, Sopen10g027650, Sopen04g024460
[L-homoserine biosynthesis]
2. L-aspartate + ATP => L-aspartyl-4-phosphate + ADP (EC 2.7.2.4; ASPARTATEKIN-RXN)
   enzyme: aspartate kinase, encoded by Sopen01g001270, Sopen11g018430, Sopen06g023030
3. L-aspartyl-4-phosphate + NADPH + H+ <=> L-aspartate 4-semialdehyde + phosphate + NADP+ (EC 1.2.1.11; ASPARTATE-SEMIALDEHYDE-DEHYDROGENASE-RXN)
   enzyme: aspartate-semialdehyde dehydrogenase, encoded by Sopen01g001280
4. L-aspartate 4-semialdehyde + NAD(P)H + H+ => L-homoserine + NAD(P)+ (EC 1.1.1.3; HOMOSERDEHYDROG-RXN)
   enzyme: homoserine dehydrogenase, encoded by Sopen11g018410, Sopen11g018430, Sopen11g029110, Sopen11g029670, Sopen06g023030
[L-threonine biosynthesis]
5. L-homoserine + ATP => H+ + O-phospho-L-homoserine + ADP (EC 2.7.1.39; HOMOSERKIN-RXN)
   enzyme: homoserine kinase, encoded by Sopen01g054320, Sopen04g003940
6. O-phospho-L-homoserine + H2O => phosphate + L-threonine (EC 4.2.3.1; THRESYN-RXN)
   enzyme: threonine synthase, encoded by Sopen03g040730, Sopen06g022300
[L-isoleucine biosynthesis I (from threonine)]
7. L-threonine => (Z)-2-aminobutenoate + H2O (RXN-15122)
   enzyme: threonine deaminase, encoded by Sopen09g003470, Sopen10g033010, Sopen10g033220, Sopen10g035540
8. (Z)-2-aminobutenoate => 2-iminobutanoate (RXN-15121; spontaneous)
9. 2-iminobutanoate + H2O => 2-oxobutanoate + ammonium (EC 3.5.99.10; RXN-15123; spontaneous)
   follows step 7
10. H+ + pyruvate + 2-oxobutanoate => (S)-2-aceto-2-hydroxybutanoate + CO2 (EC 2.2.1.6; ACETOOHBUTSYN-RXN)
   no enzyme is linked to this step in the database
   follows step 7
11. H+ + (S)-2-aceto-2-hydroxybutanoate + NADPH => (R)-2,3-dihydroxy-3-methylpentanoate + NADP+ (EC 1.1.1.86; ACETOOHBUTREDUCTOISOM-RXN)
   no enzyme is linked to this step in the database
12. (R)-2,3-dihydroxy-3-methylpentanoate => (3S)-3-methyl-2-oxopentanoate + H2O (EC 4.2.1.9; DIHYDROXYMETVALDEHYDRAT-RXN)
   no enzyme is linked to this step in the database
13. L-glutamate + (3S)-3-methyl-2-oxopentanoate => L-isoleucine + 2-oxoglutarate (EC 2.6.1.42; BRANCHED-CHAINAMINOTRANSFERILEU-RXN)
   no enzyme is linked to this step in the database

Genes (23): Sopen07g016910, Sopen07g027020, Sopen08g012080, Sopen08g022180, Sopen08g028110, Sopen03g003060, Sopen10g027650, Sopen04g024460, Sopen01g001270, Sopen11g018430, Sopen06g023030, Sopen01g001280, Sopen11g018410, Sopen11g029110, Sopen11g029670, Sopen01g054320, Sopen04g003940, Sopen03g040730, Sopen06g022300, Sopen09g003470, Sopen10g033010, Sopen10g033220, Sopen10g035540
